Organism: Diceros bicornis minor. Proteins placed by automatic annotation (unreviewed entries).

Other members. Genes: HPG69_000334 (A0A7J7EVL5), HPG69_000335 (A0A7J7EVW0)

Pathway: glycogen metabolism (glycan biosynthesis) in Diceros bicornis minor.
